One subsystem of EMBL GEMs Poseidonocella pacifica DSM 29316, a genome-scale metabolic model of Poseidonocella pacifica DSM 29316: 4 reactions and 7 genes.
The model file names no subsystems; reactions are grouped by the subsystem or pathway that their identifiers have in BiGG, VMH, KEGG or MetaCyc, so a group may be only a fragment of its pathway.

reaction | equation | compartment | EC | gene rule | PMID
Glycerol-3-phosphate dehydrogenase (FAD) | FAD + Glycerol 3-phosphate → Dihydroxyacetone phosphate + FADH2 | cytosol | 1.1.99.5 | WP_092062203.1 | -
Inositol 2-dehydrogenase | Myo-Inositol + NAD+ → H+ + NADH + 2-Inosose | cytosol | 1.1.1.18 | WP_092060084.1 or WP_092061186.1 or WP_092066919.1 | -
3-oxoacid CoA-transferase (Succinyl-CoA: acetoacetate) | Acetoacetate + Succinyl-CoA → Acetoacetyl-CoA + Succinate | cytosol | 2.8.3.5 | WP_092061759.1 or (WP_092061759.1 and WP_092061762.1) | -
Pyruvate,phosphate dikinase. | ATP + Phosphate + Pyruvate → AMP + H+ + Phosphoenolpyruvate + Diphosphate | cytosol | 2.7.9.1 | WP_092060117.1 | -

Genes: WP_092062203.1, WP_092060084.1, WP_092061186.1, WP_092066919.1, WP_092061759.1, WP_092061762.1, WP_092060117.1

Subsystem: Central Metabolism